Organism: Carpinus fangiana
Source: MapMan bin assignment (PLAZA 5.0)

Plant sterol pathway (10):
Cfa000955, Cfa026894, Cfa019956, Cfa027208, Cfa026157, Cfa009469, Cfa019955, Cfa016531, Cfa009457, Cfa002156

C4-demethylation complex (5):
Cfa012024, Cfa012025, Cfa015196, Cfa016435, Cfa023532

Glycosylation (2):
Cfa002542, Cfa006300

Esterification (5):
Cfa000106, Cfa020261, Cfa020262, Cfa020263, Cfa024946

MapMan bin: Lipid metabolism > phytosterol biosynthesis
Identifier: 5.5
Parent bin: Lipid metabolism
Child terms with annotated genes: Lipid metabolism > phytosterol biosynthesis > plant sterol pathway (10); Lipid metabolism > phytosterol biosynthesis > phytosterol C4-demethylation complex (5); Lipid metabolism > phytosterol biosynthesis > phytosterol glycosylation (2); Lipid metabolism > phytosterol biosynthesis > phytosterol esterification (5)
